Protein homeostasis > proteolysis > metallopeptidase activities > M16 families > peptidase (Nardilysin-like)
Elaeis guineensis, MapMan bin assignment (PLAZA 5.0)

Identifier: 19.4.5.4.2
Parent bin: Protein homeostasis > proteolysis > metallopeptidase activities > M16 families

Genes assigned to this bin (2):
- p5.00_sc00127_p0016
- p5.00_sc00007_p0096
